LPS O-antigen biosynthesis in Acinetobacter boissieri

Class: Bacterial outer membrane biogenesis. Proteins placed by automatic annotation (unreviewed entries).

Member: dTDP-4-dehydrorhamnose reductase (EC 1.1.1.133). Genes: SAMN05421733_10635 (A0A1G6HIX3)
  dTDP-beta-L-rhamnose + NADP(+) = dTDP-4-dehydro-beta-L-rhamnose + NADPH + H(+) [RHEA:21796]
